Organism: Candidatus Xiphinematobacter, genome GCA_016766615.1 (Verrucomicrobiota); 9 of 37 orthologous groups of one pathway present.

- SctJ, Type III secretion system inner ring protein YscJ/PrgK/MxiJ/HrcJ, SctJ family (COG4669): JMM75_03010 (QQY07600.1, 273 aa)
- SctL, Flagellar biosynthesis/Type III secretion system stator protein FliH/YscL/OrgB/HrpE, SctL family (COG1317): JMM75_03005 (QQY07599.1, 110 aa)
- SctN, Flagellar biosynthesis/Type III secretion system ATPase FliI/YscN/InvC/EscN, SctN family (COG1157): JMM75_03000 (QQY07598.1, 457 aa)
- SctQ, Flagellar biosynthesis/Type III secretion system protein FliN/YscQ/SpaO/HrcQ, SctQ family (COG1886): JMM75_02990 (QQY07596.1, 262 aa)
- SctR, Type III secretion system protein YscR/SpaP/EscR/HrcR, SctR family (COG4790): JMM75_02985 (QQY07595.1, 220 aa)
- SctS, Type III secretion system protein YscS/SpaQ/EscS/HrcS, SctS family (COG4794): JMM75_02980 (QQY07594.1, 92 aa)
- SctT, Type III secretion system protein YscT/SpaR/EscT/HrcT, SctT family (COG4791): JMM75_02975 (QQY07593.1, 259 aa)
- SctV, Type III secretion system gate protein YscV/InvA/EscV/HrcV, SctV family (COG4789): JMM75_01240 (QQY07880.1, 694 aa)
- SctW, Type III secretion system gate keeper YopN/LcrE/InvE/HrpJ, SctW family (COG6017): JMM75_01230 (QQY07878.1, 206 aa)
Not found in this genome: FlgN (COG3418), MltE (COG0741), LcrH (COG6021), LcrQ (COG6030), SctA (COG6009), SctB (COG6010), SctD (COG6011), SctE (COG5613), SctF (COG6012), SctG (COG3126), SctI (COG6013), SctK (COG6014), SctO (COG6015), SctP (COG6016), SctU (COG4792), SycN (COG6023), TyeA (COG6024), YlqH (COG2257), YopE (COG6025), YopH (COG5599), YopM (COG4886), YopP (COG6026), YopR (COG6028), YopT (COG6029), YscB (COG6020), YscE (COG6019), YscG (COG6018), YscX (COG6022)

Pathway or system: Type III secretion system.
